One subsystem of EMBL GEMs Aquaspirillum serpens DSM 68, a genome-scale metabolic model of Aquaspirillum serpens DSM 68: 75 reactions and 48 genes.
The model file names no subsystems; reactions are grouped by the subsystem or pathway that their identifiers have in BiGG, VMH, KEGG or MetaCyc, so a group may be only a fragment of its pathway.

1. Adenylate kinase, EC 2.7.4.3
   AMP + ATP ⇌ 2 ADP  (cytosol)
   Genes: WP_022654789.1

2. Adentylate kinase (GTP), EC 2.7.4.4
   AMP + GTP ⇌ ADP + GDP  (cytosol)
   Genes: WP_022654789.1

3. Adenylate cyclase, EC 4.6.1.1
   ATP → CAMP + Diphosphate  (cytosol)
   Genes: WP_022653281.1 and WP_022654313.1 and WP_081642737.1

4. 3',5'-cyclic-nucleotide phosphodiesterase, EC 3.1.4.53
   CAMP + H2O → AMP + H+  (cytosol)
   Genes: WP_022653740.1 or WP_081642755.1

5. Adenine phosphoribosyltransferase, EC 2.4.2.8
   Adenine + 5-Phospho-alpha-D-ribose 1-diphosphate → AMP + Diphosphate  (cytosol)
   Genes: WP_022652766.1

6. Ap4A synthetase, EC 2.7.7
   2 ATP + H+ → P1,P4-Bis(5'-adenosyl) tetraphosphate + Diphosphate  (cytosol)
   Genes: WP_022653568.1

7. Ap4A hydrolase, EC 3.6.1.41
   P1,P4-Bis(5'-adenosyl) tetraphosphate + H2O → 2 ADP + 2 H+  (cytosol)
   Genes: WP_022652633.1

8. ATP amine hydrolysis (spontaneous), EC 3.5.4.18
   ATP + H+ + H2O → ITP + Ammonium  (cytosol)
   Genes: none (spontaneous)

9. Adentylate kinase (ITP)
   AMP + ITP ⇌ ADP + IDP  (cytosol)
   Genes: WP_022654789.1

10. Nucleoside-triphosphatase (ITP), EC 3.6.1.5
   H2O + ITP → H+ + IDP + Phosphate  (cytosol)
   Genes: WP_022653687.1

11. Nucleoside triphosphate pyrophosphorylase (itp), EC 3.6.1.8
   H2O + ITP → H+ + IMP + Diphosphate  (cytosol)
   Genes: WP_027405388.1

12. 5'-nucleotidase (IMP), EC 3.1.3.5
   H2O + IMP → Inosine + Phosphate  (cytosol)
   Genes: WP_022652755.1

13. Insosine kinase, EC 2.7.1.73
   ATP + Inosine → ADP + H+ + IMP  (cytosol)

14. Cytidylate kinase (CMP), EC 2.7.4.25
   ATP + CMP ⇌ ADP + CDP  (cytosol)
   Genes: WP_022653920.1

15. Nucleoside-diphosphate kinase (ATP:CDP), EC 2.7.4.6
   ATP + CDP ⇌ ADP + CTP  (cytosol)
   Genes: WP_022653503.1 or WP_022654789.1

16. Nucleoside-triphosphatase (CTP), EC 3.6.1.5
   CTP + H2O → CDP + H+ + Phosphate  (cytosol)
   Genes: WP_022653687.1

17. Ribonucleoside-diphosphate reductase (CDP), EC 1.17.4.1
   CDP + Reduced thioredoxin → DCDP + H2O + Oxidized thioredoxin  (cytosol)
   Genes: WP_022653887.1 or WP_022654200.1 or (WP_022653406.1 and WP_022653407.1)

18. Cytidylate kinase (dCMP), EC 2.7.4.25
   ATP + DCMP ⇌ ADP + DCDP  (cytosol)
   Genes: WP_022653920.1

19. Nucleoside-diphosphate kinase (ATP:dCDP), EC 2.7.4.6
   ATP + DCDP ⇌ ADP + DCTP  (cytosol)
   Genes: WP_022653503.1 or WP_022654789.1

20. DCTP deaminase, EC 3.5.4.13
   DCTP + H+ + H2O → DUTP + Ammonium  (cytosol)
   Genes: WP_022653384.1

21. DUTP diphosphatase, EC 3.6.1.23
   DUTP + H2O → DUMP + H+ + Diphosphate  (cytosol)
   Genes: WP_022653764.1

22. 5'-nucleotidase (dUMP), EC 3.1.3.89
   DUMP + H2O → Deoxyuridine + Phosphate  (cytosol)
   Genes: WP_022652755.1

23. Deoxyuridine kinase (ATP:Deoxyuridine), EC 2.7.1.21
   ATP + Deoxyuridine → ADP + DUMP + H+  (cytosol)

24. Thymidylate synthase, EC 2.1.1.45
   DUMP + 5,10-Methylenetetrahydrofolate → 7,8-Dihydrofolate + DTMP  (cytosol)
   Genes: WP_022653030.1 or WP_022653490.1

25. DTMP kinase, EC 2.7.4.9
   ATP + DTMP ⇌ ADP + DTDP  (cytosol)
   Genes: WP_027405216.1

26. Nucleoside-diphosphate kinase (ATP:dTDP), EC 2.7.4.6
   ATP + DTDP ⇌ ADP + DTTP  (cytosol)
   Genes: WP_022653503.1 or WP_022654789.1

27. 5'-nucleotidase (dTMP), EC 3.1.3.89
   DTMP + H2O → Phosphate + Thymidine  (cytosol)
   Genes: WP_022652755.1

28. Thymidine kinase (ATP:thymidine), EC 2.7.1.21
   ATP + Thymidine → ADP + DTMP + H+  (cytosol)

29. Uridylate kinase (dUMP), EC 2.7.4.9
   ATP + DUMP ⇌ ADP + DUDP  (cytosol)
   Genes: WP_022653121.1

30. Nucleoside-diphosphate kinase (ATP:dUDP), EC 2.7.4.6
   ATP + DUDP ⇌ ADP + DUTP  (cytosol)
   Genes: WP_022653503.1 or WP_022654789.1

31. Ribonucleoside triphosphate reductase  CTP, EC 1.17.4.2
   CTP + Reduced thioredoxin → DCTP + H2O + Oxidized thioredoxin  (cytosol)
   Genes: WP_022654593.1

32. Diguanylate cyclase
   2 GTP → 2 Diphosphate + Cyclic diguanosine monophosphate  (cytosol)
   Genes: WP_022652715.1 or WP_022652837.1 or WP_022652940.1 or WP_022653232.1 or WP_022653405.1 or WP_022653844.1 or WP_022654145.1 or WP_022654146.1 or WP_022654484.1 or WP_027405112.1 or WP_027405306.1 or WP_081642649.1 or WP_081642678.1

33. GTP amine hydrolysis (spontaneous)
   GTP + H+ + H2O → Ammonium + XTP  (cytosol)
   Genes: none (spontaneous)

34. Nucleoside triphosphate pyrophosphorylase (xtp), EC 3.6.1.66
   H2O + XTP → H+ + Diphosphate + Xanthosine 5'-phosphate  (cytosol)
   Genes: WP_027405388.1

35. 5'-nucleotidase (XMP), EC 3.1.3.5
   H2O + Xanthosine 5'-phosphate → Phosphate + Xanthosine  (cytosol)
   Genes: WP_022652755.1

36. Linear diguanylate phosphodiesterase
   H2O + 5-Phosphoguanylyl(3->5)guanosine → 2 GMP + H+  (cytosol)

37. Guanylate kinase (GMP:ATP), EC 2.7.4.8
   ATP + GMP ⇌ ADP + GDP  (cytosol)
   Genes: WP_022654180.1

38. 5'-nucleotidase (GMP), EC 3.1.3.5
   GMP + H2O → Guanosine + Phosphate  (cytosol)
   Genes: WP_022652755.1

39. Purine-nucleoside phosphorylase (Guanosine), EC 2.4.2.15
   Guanosine + Phosphate ⇌ Guanine + Alpha-D-Ribose 1-phosphate  (cytosol)

40. Guanine phosphoribosyltransferase, EC 2.4.2.8
   Guanine + 5-Phospho-alpha-D-ribose 1-diphosphate → GMP + Diphosphate  (cytosol)
   Genes: WP_022653736.1

41. Purine-nucleoside phosphorylase (Deoxyguanosine), EC 2.4.2.4
   Deoxyguanosine + Phosphate ⇌ 2-Deoxy-D-ribose 1-phosphate + Guanine  (cytosol)

42. Purine-nucleoside phosphorylase (Deoxyinosine), EC 2.4.2.4
   Deoxyinosine + Phosphate ⇌ 2-Deoxy-D-ribose 1-phosphate + Hypoxanthine  (cytosol)

43. Hypoxanthine phosphoribosyltransferase (Hypoxanthine), EC 2.4.2.8
   Hypoxanthine + 5-Phospho-alpha-D-ribose 1-diphosphate → IMP + Diphosphate  (cytosol)
   Genes: WP_022653736.1

44. Nucleoside-diphosphate kinase (ATP:GDP), EC 2.7.4.6
   ATP + GDP ⇌ ADP + GTP  (cytosol)
   Genes: WP_022653503.1 or WP_022654789.1

45. Nucleoside-diphosphate kinase (ATP:UDP), EC 2.7.4.6
   ATP + UDP ⇌ ADP + UTP  (cytosol)
   Genes: WP_022653503.1 or WP_022654789.1

46. Ribonucleoside triphosphate reductase  UTP, EC 1.17.4.2
   Reduced thioredoxin + UTP → DUTP + H2O + Oxidized thioredoxin  (cytosol)
   Genes: WP_022654593.1

47. Nicotinate-nucleotide adenylyltransferase, EC 2.7.7.18
   ATP + H+ + Nicotinate D-ribonucleotide ⇌ Deamino-NAD+ + Diphosphate  (cytosol)
   Genes: WP_027405400.1

48. 5'-nucleotidase (dCMP), EC 3.1.3.89
   DCMP + H2O → Deoxycytidine + Phosphate  (cytosol)
   Genes: WP_022652755.1

49. 5'-nucleotidase (CMP), EC 3.1.3.91
   CMP + H2O → Cytidine + Phosphate  (cytosol)
   Genes: WP_022652755.1 or WP_027405252.1

50. Cytidine kinase (GTP), EC 2.7.1.48
   Cytidine + GTP → CMP + GDP + H+  (cytosol)

51. 5'-nucleotidase (AMP), EC 3.1.3.5
   AMP + H2O → Adenosine + Phosphate  (cytosol)
   Genes: WP_022652755.1

52. Adenosine kinase, EC 2.7.1.74
   Adenosine + ATP → ADP + AMP + H+  (cytosol)
   Genes: WP_022654789.1 or WP_081642719.1

53. Nucleoside-triphosphatase (GTP), EC 3.6.5.6
   GTP + H2O → GDP + H+ + Phosphate  (cytosol)
   Genes: WP_022653687.1

54. Nucleoside triphosphate pyrophosphorylase (gtp), EC 3.6.1.8
   GTP + H2O → GMP + H+ + Diphosphate  (cytosol)
   Genes: WP_022652946.1

55. Ribonucleoside-diphosphate reductase (ADP), EC 1.17.4.1
   ADP + Reduced thioredoxin → DADP + H2O + Oxidized thioredoxin  (cytosol)
   Genes: WP_022653887.1 or WP_022654200.1 or (WP_022653406.1 and WP_022653407.1)

56. Deoxyadenylate kinase, EC 2.7.4.3
   ATP + DAMP ⇌ ADP + DADP  (cytosol)
   Genes: WP_022654426.1 or WP_022654789.1

57. Nucleoside-diphosphate kinase (ATP:dADP), EC 2.7.4.6
   ATP + DADP ⇌ ADP + DATP  (cytosol)
   Genes: WP_022653503.1 or WP_022654789.1

58. DATP amine hydrolysis (spontaneous)
   DATP + H+ + H2O → DITP + Ammonium  (cytosol)
   Genes: none (spontaneous)

59. Nucleoside triphosphate pyrophosphorylase (ditp), EC 3.6.1.66
   DITP + H2O → DIMP + H+ + Diphosphate  (cytosol)
   Genes: WP_027405388.1

60. 5'-nucleotidase (dIMP)
   DIMP + H2O → Deoxyinosine + Phosphate  (cytosol)
   Genes: WP_022652755.1

61. Nucleoside triphosphate pyrophosphorylase (datp), EC 3.6.1.19
   DATP + H2O → DAMP + H+ + Diphosphate  (cytosol)
   Genes: WP_022653912.1

62. 5'-nucleotidase (dAMP), EC 3.1.3.89
   DAMP + H2O → Deoxyadenosine + Phosphate  (cytosol)
   Genes: WP_022652755.1

63. Ribonucleoside-diphosphate reductase (GDP), EC 1.17.4.1
   GDP + Reduced thioredoxin → DGDP + H2O + Oxidized thioredoxin  (cytosol)
   Genes: WP_022653887.1 or WP_022654200.1 or (WP_022653406.1 and WP_022653407.1)

64. Deoxyguanylate kinase (dGMP:ATP), EC 2.7.4.8
   ATP + DGMP ⇌ ADP + DGDP  (cytosol)
   Genes: WP_022654180.1

65. Nucleoside-diphosphate kinase (ATP:dGDP), EC 2.7.4.6
   ATP + DGDP ⇌ ADP + DGTP  (cytosol)
   Genes: WP_022653503.1 or WP_022654789.1

66. Nucleoside triphosphate pyrophosphorylase (dgtp), EC 3.6.1.19
   DGTP + H2O → DGMP + H+ + Diphosphate  (cytosol)
   Genes: WP_022652946.1

67. 5'-nucleotidase (dGMP), EC 3.1.3.89
   DGMP + H2O → Deoxyguanosine + Phosphate  (cytosol)
   Genes: WP_022652755.1

68. Nucleoside triphosphate tripolyhydrolase, EC 3.1.5.1
   DGTP + H2O → Deoxyguanosine + Inorganic triphosphate  (cytosol)
   Genes: WP_022654420.1

69. Ribonucleoside-diphosphate reductase (UDP), EC 1.17.4.1
   Reduced thioredoxin + UDP → DUDP + H2O + Oxidized thioredoxin  (cytosol)
   Genes: WP_022653887.1 or WP_022654200.1 or (WP_022653406.1 and WP_022653407.1)

70. Ribonucleoside triphosphate reductase  ATP, EC 1.17.4.2
   ATP + Reduced thioredoxin → DATP + H2O + Oxidized thioredoxin  (cytosol)
   Genes: WP_022654593.1

71. Ribonucleoside-triphosphate reductase (ATP) (flavodoxin)
   ATP + Flavodoxin (reduced) - obsolete → DATP + H2O + Flavodoxin (oxidized) - obsolete  (cytosol)

72. Ribonucleoside triphosphate reductase  GTP, EC 1.17.4.2
   GTP + Reduced thioredoxin → DGTP + H2O + Oxidized thioredoxin  (cytosol)
   Genes: WP_022654593.1

73. Uracil phosphoribosyltransferase, EC 2.4.2.9
   5-Phospho-alpha-D-ribose 1-diphosphate + Uracil → Diphosphate + UMP  (cytosol)
   Genes: WP_022654303.1

74. 5'-nucleotidase (UMP), EC 3.1.3.5
   H2O + UMP → Phosphate + Uridine  (cytosol)
   Genes: WP_022652755.1 or WP_027405252.1

75. UMP kinase, EC 2.7.4.4
   ATP + UMP ⇌ ADP + UDP  (cytosol)
   Genes: WP_022653121.1 or WP_022653920.1

Subsystem: Nucleotide Salvage Pathway